Amino acid metabolism > biosynthesis > shikimate family
Medicago truncatula, MapMan bin assignment (PLAZA 5.0)

Identifier: 4.1.5
Parent bin: Amino acid metabolism > biosynthesis
Child terms with annotated genes: Amino acid metabolism > biosynthesis > shikimate family > shikimate pathway (8); Amino acid metabolism > biosynthesis > shikimate family > phenylalanine and tyrosine (15); Amino acid metabolism > biosynthesis > shikimate family > tryptophan (13)

Amino acid metabolism > biosynthesis > shikimate family > shikimate pathway (8):
Medtr4g090620 Medtr2g009080 Medtr7g114190 Medtr4g024620 Medtr5g064500 Medtr1g095250 Medtr6g033510 Medtr5g022580

Amino acid metabolism > biosynthesis > shikimate family > phenylalanine and tyrosine (15):
- Medtr1807s0010
- Medtr1g013820
- Medtr2g084875
- Medtr2g088130
- Medtr3g071980
- Medtr3g106000
- Medtr4g055310
- Medtr4g061070
- Medtr4g115980
- Medtr4g132250
- Medtr5g043210
- Medtr5g083530
- Medtr6g013425
- Medtr7g106830
- Medtr8g091280

Amino acid metabolism > biosynthesis > shikimate family > tryptophan (13):
- Medtr1g033480
- Medtr1g114520
- Medtr3g049410
- Medtr3g051120
- Medtr3g070290
- Medtr3g070890
- Medtr3g076770
- Medtr3g077590
- Medtr3g449480
- Medtr3g467000
- Medtr5g084030
- Medtr7g096080
- Medtr7g102980
